Organism: Zygosaccharomyces rouxii. Proteins placed by automatic annotation (unreviewed entries).

Sub-pathway: pyridoxal 5'-phosphate from pyridoxine 5'-phosphate
Step 1 of 1: pyridoxal 5'-phosphate synthase (EC 1.4.3.5). Genes: ZYRO0A03740g (C5DPI9)
  pyridoxine 5'-phosphate + O2 = pyridoxal 5'-phosphate + H2O2 [RHEA:15149]
  pyridoxamine 5'-phosphate + O2 + H2O = pyridoxal 5'-phosphate + H2O2 + NH4(+) [RHEA:15817]

Pathway: pyridoxal 5'-phosphate salvage (cofactor metabolism) in Zygosaccharomyces rouxii.
